Carbohydrate-active enzymes of one genome, by CAZy family (locus or protein name [GenBank protein]).
Glycoside Hydrolases (GH) in 15 proteins; GlycosylTransferases (GT) in 32 proteins; Carbohydrate Esterases (CE) in 3 proteins; Carbohydrate-Binding Modules (CBM) in 3 proteins

GH1
  STHERMO_1745 (BglH) (fragment) [CAD0164943.1]
  STHERMO_1149 (fragment) [CAD0163149.1]
  STHERMO_1746 (fragment) [CAD0164946.1]
GH2
  STHERMO_1476 (LacZ) [CAD0164124.1]
GH13
  STHERMO_1127 (fragment) [CAD0163083.1]
  STHERMO_1624 [CAD0164580.1]
GH23
  STHERMO_0873 (PvaA) [CAD0162322.1]
GH25
  STHERMO_0818 [CAD0162157.1]
GH32
  STHERMO_1859 (ScrB) [CAD0165284.1]
GH66
  STHERMO_0167 (fragment) [CAD0160299.1]
GH73
  STHERMO_0128 [CAD0160223.1]
  STHERMO_0530 (MuR) [CAD0161301.1]
  STHERMO_0975 (fragment) [CAD0162627.1]
GH77
  STHERMO_1112 (MalQ) [CAD0163038.1]
GHnc
  STHERMO_2138 [CAD0166110.1]
GT1
  STHERMO_1170 (fragment) [CAD0163205.1]
  STHERMO_1169 (fragment) [CAD0163202.1]
GT2
  STHERMO_1567 (CsbB) [CAD0164397.1]
  STHERMO_1561 (GpF) [CAD0164379.1]
  STHERMO_1563 [CAD0164385.1]
  STHERMO_1551 [CAD0164349.1]
  STHERMO_1165 (EpsN) [CAD0163194.1]
  STHERMO_1562 [CAD0164382.1]
GT2+GT4
  STHERMO_1558 [CAD0164370.1]
GT2+GT8
  STHERMO_1470 (GlyA) [CAD0164106.1]
GT4
  STHERMO_0614 [CAD0161543.1]
  STHERMO_0442 (GtfA) [CAD0161036.1]
  STHERMO_1168 [CAD0163200.1]
  STHERMO_1743 (fragment) [CAD0164937.1]
  STHERMO_1556 [CAD0164364.1]
  STHERMO_1552 [CAD0164352.1]
  STHERMO_0613 (DgS) [CAD0161540.1]
  STHERMO_1160 (EpsS) [CAD0163183.1]
  STHERMO_1176 (fragment) [CAD0163223.1]
GT8
  STHERMO_1744 (fragment) [CAD0164940.1]
  STHERMO_0443 (GtfB) [CAD0161039.1]
GT28
  STHERMO_0848 (MurG) [CAD0162247.1]
GT32
  STHERMO_1161 [CAD0163186.1]
GT35
  STHERMO_1111 (MalP) [CAD0163035.1]
GT51
  STHERMO_0252 (PonA) [CAD0160472.1]
  STHERMO_2004 [CAD0165714.1]
  STHERMO_0236 [CAD0160440.1]
GT119
  STHERMO_1296 [CAD0163584.1]
  STHERMO_0520 (FtsW) [CAD0161271.1]
GTnc
  STHERMO_1559 (fragment) [CAD0164373.1]
CE4
  STHERMO_1650 (fragment) [CAD0164658.1]
  STHERMO_1649 (fragment) [CAD0164655.1]
CE9
  STHERMO_0538 (ManD) [CAD0161325.1]
CBM50
  STHERMO_0474 [CAD0161132.1]
  STHERMO_2139 [CAD0166112.1]
  STHERMO_0811 [CAD0162136.1]

This is Streptococcus thermophilus isolate STH_CIRM_1049.